Organism: Solanum tuberosum
Source: MapMan bin assignment (Mercator4 v7, UniTato)

Genes assigned to this bin (1):
- Soltu.DM.12G020120

MapMan bin: Coenzyme metabolism > phylloquinone biosynthesis > 2-phytyl-1,4-naphthoquinone methyltransferase *(MenG)
Identifier: 7.16.8
Parent bin: Coenzyme metabolism > phylloquinone biosynthesis
